Organism: Oropetium thomaeum
Source: OthomaeumCyc enzyme list, placed on PMN pathways by enzyme name (computationally predicted pathway/genome database)

Reactions in order:
1. (+)-7-epi-jasmonoyl-L-isoleucine + NADPH + dioxygen + H+ => (+)-7-epi-12-hydroxyjasmonoyl-L-isoleucine + NADP+ + H2O (EC 1.14.13)
   enzyme: jasmonoyl-L-amino acid 12-hydroxylase, encoded by Oropetium_20150105_21435, Oropetium_20150105_09955
2. (+)-7-epi-12-hydroxyjasmonoyl-L-isoleucine + a reduced [NADPH-hemoprotein reductase] + dioxygen => (+)-7-epi-12-oxojasmonoyl-L-isoleucine + an oxidized [NADPH-hemoprotein reductase] + 2 H2O
   no enzyme is linked to this step in the database
3. (+)-7-epi-12-oxojasmonoyl-L-isoleucine + a reduced [NADPH-hemoprotein reductase] + dioxygen => (+)-7-epi-12-hydroxy-12-oxojasmonoyl-L-isoleucine + H2O + an oxidized [NADPH-hemoprotein reductase] + H+
   no enzyme is linked to this step in the database
4. (+)-7-epi-12-hydroxyjasmonoyl-L-isoleucine + H2O => cis-tuberonic acid + L-isoleucine (EC 3.5.1.127)
   enzyme: jasmonoyl-L-isoleucine hydrolase, encoded by Oropetium_20150105_26349, Oropetium_20150105_12132, Oropetium_20150105_23939, Oropetium_20150105_25741, Oropetium_20150105_16214
   follows step 1
5. UDP-α-D-glucose + cis-tuberonic acid => cis-tuberonic acid glucoside + UDP + H+ (EC 2.4.1.-)
   no enzyme is linked to this step in the database
6. tuberonic acid + 3'-phosphoadenylyl-sulfate => adenosine 3',5'-bisphosphate + a 12-hydroxyjasmonate sulfate + H+ (EC 2.8.2)
   enzyme: 12-hydroxyjasmonate sulfotransferase, encoded by Oropetium_20150105_13854, Oropetium_20150105_28408
   follows step 4

Genes (9): Oropetium_20150105_21435, Oropetium_20150105_09955, Oropetium_20150105_26349, Oropetium_20150105_12132, Oropetium_20150105_23939, Oropetium_20150105_25741, Oropetium_20150105_16214, Oropetium_20150105_13854, Oropetium_20150105_28408

The pathway described above is: jasmonoyl-L-isoleucine inactivation

Identifier: PWY-7859
Pathway class: Metabolite Inactivation
Linked pathways: (+)-7-epi-jasmonoyl-L-isoleucine -> jasmonoyl-amino acid conjugates biosynthesis I
Expected taxonomic range: Viridiplantae
Expected taxonomic range: Viridiplantae
References: PMID 27459369, 17995915, 21576464, 25210037, 24467969, 12637544

Summary (from the reference record of this pathway):
Jasmonates, including the conjugate jasmonoyl-L-isoleucine (JA-ILe), are an important class of compounds, related to jasmonic acid, found in many, if not all, plant species. These compounds may participate in a number of biological processes including resistance to herbivores and some pathogens, senescence, reproductive development, and protection against ozone [PMID 16807821, 17513307, 19025383]. The hormonal action of jasmonate is controlled by the precise balance between its biosynthesis and inactivation. One of the main inactivation pathways is the oxidation of jasmonoyl-L-isoleucine at the C-12 position. Three successive oxidation steps, catalyzed by cytochromes P450 CYP94B3 and CYP94C1, can convert the compound to (+)-7-epi-12-hydroxyjasmonoyl-L-isoleucine (12-OHJA), (+)-7-epi-12-oxojasmonoyl-L-isoleucine and (+)-7-epi-12-hydroxy-12-oxojasmonoyl-L-isoleucine [PMID 22215670, 26164240]. The biological role of 12-OHJA is ambiguous. It has been shown to induce tuber formation in potatoes. It appears not to effect root growth and germination in tomato [PMID 17995915], although it does prompt distinct sets of transcriptional changes in that plant [PMID 17995915]. 12OH-JA-Ile is less effective than JA-Ile in promoting COI1-JAZ interaction, although it still maintains some activity as a receptor ligand [PMID 21576464]. 12COOH-JA-Ile, on the other hand, is completely inactive in promoting COI1-JAZ interaction [PMID 25210037]. A branching point exists at the level of (+)-7-epi-12-hydroxyjasmonoyl-L-isoleucine due to the action of hydrolases encoded by the ILL4 and ILL6 genes, which liberate the isoleucyl group, generating cis-tuberonic acid, which so far appears to be inactive. cis-tuberonic acid is known to be sulfated into a 12-hydroxyjasmonate sulfate (12-OHJA) [PMID 17995915] and glucosylated into cis-tuberonic acid glucoside [PMID 24467969]. No biological activity has been attributed to the sulfated 12-OHJA derivative. Unlike methyl JA, a 12-hydroxyjasmonate sulfate does not inhibit germination or root elongation in tomato seedlings [PMID 17995915]. Its fate is also not clear, but it is not likely to be a hydrolyzable storage form of hydroxyjasmonate because the Arabidopsis genome is not predicted to encode sulfatases [PMID 12637544].
